Nitrogen metabolism - Campylobacter subantarcticus LMG 24374
KEGG pathway csm00910
Organism: Campylobacter subantarcticus LMG 24374 (Prokaryotes > Bacteria > Campylobacterota > Campylobacter)
Derived from the reference map by orthology, which does not show that the pathway is active here.
Class: Metabolism > Energy metabolism

The biological process of the nitrogen cycle is a complex interplay among different microorganisms catalyzing different reactions, where nitrogen is found in various oxidation states ranging from +5 in nitrate to -3 in ammonia. The core nitrogen cycle involves four reduction pathways and two oxidation pathways. Nitrogen fixation is the process of reducing atmospheric molecular nitrogen to ammonia, a biologically useful reduced form incorporated into amino acids and other vital compounds. The ability of fixing atmospheric nitrogen by the nitrogenase enzyme complex is present in restricted prokaryotes (diazotrophs). The other reduction pathways are assimilatory nitrate reduction and dissimilatory nitrate reduction both for conversion to ammonia, and denitrification. Denitrification is a respiration in which nitrate or nitrite is reduced as a terminal electron acceptor under low oxygen or anoxic conditions, producing gaseous nitrogen compounds (N2, NO and N2O) to the atmosphere. The two oxidation pathways are nitrification and anaerobic ammonium oxidation (anammox). Nitrification is the oxidation of ammonia (NH3) with oxygen into nitrite followed by the oxidation of nitrite into nitrate. The first step is performed by ammonia-oxidizing microorganisms (e.g., Nitrosomonas and Nitrosococcus) and the second step by nitrite-oxidizing microorganisms (e.g., Nitrobacter). Anammox is a biochemical process of oxidizing ammonium (NH4+) into dinitrogen gas (N2) using nitrite as an electron acceptor. It occurs in the anammoxosome, a membrane bound compartment inside the cytoplasm, of anammox bacteria (e.g., Planctomycetes).

## Dissimilatory nitrate reduction, nitrate => ammonia (module M00530, complete in this genome)
1) Nitrate => Nitrite. Nitrite + Acceptor + H2O <=> Nitrate + Reduced acceptor (R00798, EC 1.7.99.-). Catalysed by nitrate reductase (cytochrome): napA (CSUB8521_1183); nitrate reductase (cytochrome), electron transfer subunit: napB (CSUB8521_1180). Alternatively: 2 Ferrocytochrome + Nitrate <=> 2 Ferricytochrome + Nitrite + H2O (R03071, EC 1.9.6.1). Catalysed by nitrate reductase (cytochrome): napA.
2) Nitrite => Ammonia. Ammonia + 2 H2O + 6 Ferricytochrome c <=> Nitrite + 6 Ferrocytochrome c + 6 H+ (R05712, EC 1.7.2.2). Catalysed by nitrite reductase (cytochrome c-552): nrfA (CSUB8521_1189); cytochrome c nitrite reductase small subunit: nrfH (CSUB8521_1188).

## Further reactions
Ammonia => L-Glutamine. ATP + L-Glutamate + Ammonia <=> ADP + Orthophosphate + L-Glutamine (R00253, EC 6.3.1.2). Catalysed by glutamine synthetase: glnA (CSUB8521_1171).
L-Glutamate <=> Ammonia. L-Glutamate + NADP+ + H2O <=> 2-Oxoglutarate + Ammonia + NADPH + H+ (R00248, EC 1.4.1.4). Catalysed by glutamate dehydrogenase (NADP+): gdhA (CSUB8521_1479).
CO2 => HCO3-. HCO3- + H+ <=> CO2 + H2O (R10092, EC 4.2.1.1). Catalysed by carbonic anhydrase: cynT (CSUB8521_1709); carbonic anhydrase: cah (CSUB8521_1719).
2-Nitropropane => Nitrite. Ethylnitronate + Oxygen + Reduced FMN <=> Acetaldehyde + Nitrite + FMN + H2O (R00025, EC 1.13.12.16). Catalysed by nitronate monooxygenase: npd (CSUB8521_0656).
Nitrile => Ammonia. Nitrile + 2 H2O <=> Carboxylate + Ammonia (R00540, EC 3.5.5.1). Catalysed by nitrilase: CSUB8521_1331.

## Modules complete in this genome
Dissimilatory nitrate reduction, nitrate => ammonia (M00530)
